Phytohormones > cytokinin > perception and signal transduction
Ostreococcus lucimarinus, MapMan bin assignment (Mercator4 X4, Ensembl Plants 39)

Identifier: 11.4.2
Parent bin: Phytohormones > cytokinin
Child terms with annotated genes: Phytohormones > cytokinin > perception and signal transduction > AHP-type signal transducer (1); Phytohormones > cytokinin > perception and signal transduction > B-type ARR response activator (2); Phytohormones > cytokinin > perception and signal transduction > A-type ARR response negative regulator (1)

Phytohormones > cytokinin > perception and signal transduction > AHP-type signal transducer (1):
- OSTLU_8948 (hypothetical protein)

Phytohormones > cytokinin > perception and signal transduction > B-type ARR response activator (2):
OSTLU_5500, OSTLU_38278

Phytohormones > cytokinin > perception and signal transduction > A-type ARR response negative regulator (1):
OSTLU_38278
